Organism: Chlamydomonas reinhardtii
Source: MapMan bin assignment (MapMan 3, JGI v5.5)

Genes assigned to this bin (5):
CHLRE_02g112100v5, CHLRE_06g256450v5, CHLRE_09g389282v5, CHLRE_10g434400v5, CHLRE_17g729850v5

MapMan bin: cell > motility > eukaryotes > central pair > C1a
Identifier: 31.6.1.6.1
Parent bin: cell > motility > eukaryotes > central pair
